AMP biosynthesis via de novo pathway in Sphingobium scionense

Class: Purine metabolism. Proteins placed by automatic annotation (unreviewed entries).

Sub-pathway: AMP from IMP
Step 1 of 2: adenylosuccinate synthase (EC 6.3.4.4). Genes: purA (GGQ90_002812, A0A7W6LRW1)
  IMP + L-aspartate + GTP = N(6)-(1,2-dicarboxyethyl)-AMP + GDP + phosphate + 2 H(+) [RHEA:15753]
Step 2 of 2: adenylosuccinate lyase (EC 4.3.2.2). Genes: GGQ90_000447 (A0A7W6LNY2)
  N(6)-(1,2-dicarboxyethyl)-AMP = fumarate + AMP [RHEA:16853]
  (2S)-2-[5-amino-1-(5-phospho-beta-D-ribosyl)imidazole-4-carboxamido]succinate = 5-amino-1-(5-phospho-beta-D-ribosyl)imidazole-4-carboxamide + fumarate [RHEA:23920]
